Organism: Mycobacterium parmense. Proteins placed by automatic annotation (unreviewed entries).

Sub-pathway: ppGpp from GTP
Step 1 of 2: GTP diphosphokinase (EC 2.7.6.5). Genes: relA (MPRM_20360, A0A7I7YSD2)
  GTP + ATP = guanosine 3'-diphosphate 5'-triphosphate + AMP [RHEA:22088]

Pathway: ppGpp biosynthesis (purine metabolism) in Mycobacterium parmense.
